Sphingolipid metabolism - Rubellicoccus peritrichatus
KEGG pathway puo00600
Organism: Rubellicoccus peritrichatus (Prokaryotes > Bacteria > Verrucomicrobiota > Rubellicoccus)
The steps and any description are KEGG's general ones. This genome's genes are matched to them by orthology.
Class: Metabolism > Lipid metabolism

[Reactions]
* Digalactosylceramide => Galactosylceramide. Digalactosylceramide + H2O <=> Galactosylceramide + D-Galactose (R04019, EC 3.2.1.22). Catalysed by alpha-galactosidase: RZN69_03525.
* Sulfatide => Galactosylceramide. Sulfatide + H2O <=> Galactosylceramide + Sulfate (R04856, EC 3.1.6.1). Catalysed by arylsulfatase: RZN69_06435, RZN69_09220, RZN69_14100, RZN69_19345.
* Lactosylceramide => Glucosylceramide. Lactosylceramide + H2O <=> Glucosylceramide + D-Galactose (R03355, EC 3.2.1.23). Catalysed by beta-galactosidase: RZN69_06780, RZN69_10835, RZN69_10995, RZN69_11845, RZN69_13990, RZN69_14090, RZN69_16835, RZN69_18490, RZN69_18495.
* GM4 => Galactosylceramide. Galactosylceramide + N-Acetylneuraminate <=> GM4 + H2O (R04018, EC 3.2.1.18). Catalysed by sialidase-1: RZN69_01040.
* alpha-D-Galactosyl-(1->4)-beta-D-galactosyl-(1->4)-beta-D-glucosyl-(1<->1)-ceramide => Lactosylceramide. alpha-D-Galactosyl-(1->4)-beta-D-galactosyl-(1->4)-beta-D-glucosyl-(1<->1)-ceramide + H2O <=> D-Galactose + Lactosylceramide (R03618, EC 3.2.1.22). Catalysed by alpha-galactosidase: RZN69_03525.
* GM3 => Lactosylceramide. Lactosylceramide + N-Acetylneuraminate <=> GM3 + H2O (R03491, EC 3.2.1.18). Catalysed by sialidase-1: RZN69_01040.
